EMBL GEMs Corynebacterium mustelae DSM 45274: Alanine and Aspartate Metabolism
Organism: Corynebacterium mustelae DSM 45274
6 reactions and 6 genes.
The model file names no subsystems; reactions are grouped by the subsystem or pathway that their identifiers have in BiGG, VMH, KEGG or MetaCyc, so a group may be only a fragment of its pathway.

reaction | equation | compartment | EC | gene rule | PMID
Alanine racemase | L-Alanine ⇌ D-Alanine | cytosol | 5.1.1.1 | WP_047263302.1 | -
L-alanine transaminase | 2-Oxoglutarate + L-Alanine ⇌ L-Glutamate + Pyruvate | cytosol | 2.6.1.2 | WP_047261716.1 | -
Aspartate transaminase | 2-Oxoglutarate + L-Aspartate ⇌ L-Glutamate + Oxaloacetate | cytosol | 2.6.1.1 | WP_083987767.1 | -
L-asparaginase | L-Asparagine + H2O → L-Aspartate + Ammonium | cytosol | 3.5.1.38 | WP_047262451.1 | -
Asparagine synthase (glutamine-hydrolysing) | L-Aspartate + ATP + L-Glutamine + H2O → AMP + L-Asparagine + L-Glutamate + H+ + Diphosphate | cytosol | 6.3.5.4 | WP_047262536.1 | -
L-aspartase | L-Aspartate → Fumarate + Ammonium | cytosol | 4.3.1.1 | WP_047262060.1 | -

Genes: WP_047263302.1, WP_047261716.1, WP_047262451.1, WP_047262536.1, WP_047262060.1, WP_083987767.1